Folate metabolism in Citrobacter amalonaticus FDAARGOS 122
Subsystem of AGORA2 Citrobacter amalonaticus FDAARGOS 122, a genome-scale metabolic model of Citrobacter amalonaticus FDAARGOS 122, version 2.01. It holds 21 reactions and 16 genes.

reaction | equation | compartment | EC | gene rule | PMID
4-amino-4-deoxychorismate synthase | chorismate + L-glutamine → 4-amino-4-deoxychorismate + L-glutamate | cytosol | 2.6.1.85 | Citrobacter_amalonaticus_FDAARGOS_122__.RAST.CDS.2098 or Citrobacter_amalonaticus_FDAARGOS_122__.RAST.CDS.4267 or Citrobacter_amalonaticus_FDAARGOS_122__.RAST.CDS.4417 | -
4-aminobenzoate synthase | 4-amino-4-deoxychorismate → 4-Aminobenzoate + H+ + Pyruvate | cytosol | 4.1.3.38 | Citrobacter_amalonaticus_FDAARGOS_122__.RAST.CDS.3620 | -
dihydropteroate synthase | 2-Amino-4-hydroxy-6-hydroxymethyl-7,8-dihydropteridine + 4-Aminobenzoate → Dihydropteroate + H2O | cytosol | 2.5.1.15 | Citrobacter_amalonaticus_FDAARGOS_122__.RAST.CDS.2260 | -
dihydrofolate synthase | ATP + Dihydropteroate + L-glutamate → ADP + 7,8-Dihydrofolate + H+ + phosphate | cytosol | 6.3.2.12 | Citrobacter_amalonaticus_FDAARGOS_122__.RAST.CDS.353 and Citrobacter_amalonaticus_FDAARGOS_122__.RAST.CDS.353 | -
dihydrofolate reductase | 7,8-Dihydrofolate + NADP+ ⇌ Folate + NADPH | cytosol | 1.5.1.3 | Citrobacter_amalonaticus_FDAARGOS_122__.RAST.CDS.3963 or Citrobacter_amalonaticus_FDAARGOS_122__.RAST.CDS.2544 | -
Dihydrofolate Reductase | 7,8-Dihydrofolate + H+ + NADPH ⇌ NADP+ + 5,6,7,8-Tetrahydrofolate | cytosol | 1.5.1.3 | Citrobacter_amalonaticus_FDAARGOS_122__.RAST.CDS.3963 or Citrobacter_amalonaticus_FDAARGOS_122__.RAST.CDS.2544 | -
TetrahydrofolateL-glutamate gamma-ligase (ADP-forming) | ATP + L-glutamate + 5,6,7,8-Tetrahydrofolate → ADP + H+ + phosphate + Tetrahydrofolyl-[Glu](2) | cytosol | 6.3.2.17 | Citrobacter_amalonaticus_FDAARGOS_122__.RAST.CDS.353 and Citrobacter_amalonaticus_FDAARGOS_122__.RAST.CDS.353 | -
dihydropteroate synthase | 2-Amino-4-hydroxy-6-hydroxymethyl-7,8-dihydropteridine diphosphate + 4-Aminobenzoate → Dihydropteroate + Diphosphate | cytosol | 2.5.1.15 | Citrobacter_amalonaticus_FDAARGOS_122__.RAST.CDS.2260 | -
Folylpolyglutamate Synthetase (10Fthf) | 10-Formyltetrahydrofolate + ATP + 4 L-glutamate → 10-formyltetrahydrofolate-[Glu](5) + ADP + 3 H2O + H+ + phosphate | cytosol | 6.3.2.17 | Citrobacter_amalonaticus_FDAARGOS_122__.RAST.CDS.353 and Citrobacter_amalonaticus_FDAARGOS_122__.RAST.CDS.353 | -
alkaline phosphatase (Dihydroneopterin) | 7,8-dihydroneopterin 3-triphosphate(4-) + 3 H2O → Dihydroneopterin + 2 H+ + 3 phosphate | cytosol | 3.1.3.1 | Citrobacter_amalonaticus_FDAARGOS_122__.RAST.CDS.2828 | -
dihydroneopterin aldolase | Dihydroneopterin → 2-Amino-4-hydroxy-6-hydroxymethyl-7,8-dihydropteridine + glycolaldehyde | cytosol | 4.1.2.25 | Citrobacter_amalonaticus_FDAARGOS_122__.RAST.CDS.2369 | -
2-amino-4-hydroxy-6-hydroxymethyldihydropteridine diphosphokinase | 2-Amino-4-hydroxy-6-hydroxymethyl-7,8-dihydropteridine + ATP → 2-Amino-4-hydroxy-6-hydroxymethyl-7,8-dihydropteridine diphosphate + AMP + H+ | cytosol | 2.7.6.3 | Citrobacter_amalonaticus_FDAARGOS_122__.RAST.CDS.2639 | -
5-Formethyltetrahydrofolate Cyclo-Ligase | 5-formyltetrahydrofolate(2-) + ATP → ADP + 5,10-Methenyltetrahydrofolate + phosphate | cytosol | 6.3.3.2 | Citrobacter_amalonaticus_FDAARGOS_122__.RAST.CDS.970 | -
Methenyltetrahydrofolate Cyclohydrolase | H2O + 5,10-Methenyltetrahydrofolate ⇌ 10-Formyltetrahydrofolate + H+ | cytosol | 3.5.4.9 | Citrobacter_amalonaticus_FDAARGOS_122__.RAST.CDS.2980 and Citrobacter_amalonaticus_FDAARGOS_122__.RAST.CDS.2980 | -
formyltetrahydrofolate deformylase | 10-Formyltetrahydrofolate + H2O → Formate + H+ + 5,6,7,8-Tetrahydrofolate | cytosol | 3.5.1.10 | Citrobacter_amalonaticus_FDAARGOS_122__.RAST.CDS.4297 | -
Methylenetetrahydrofolate Dehydrogenase (NADP) | 5,10-Methylenetetrahydrofolate + NADP+ ⇌ 5,10-Methenyltetrahydrofolate + NADPH | cytosol | 1.5.1.5 | Citrobacter_amalonaticus_FDAARGOS_122__.RAST.CDS.2980 and Citrobacter_amalonaticus_FDAARGOS_122__.RAST.CDS.2980 | -
methylenetetrahydrofolate reductase NADPH2 | 5-Methyltetrahydrofolate + NADP+ ⇌ 2 H+ + 5,10-Methylenetetrahydrofolate + NADPH | cytosol | 1.5.1.20 | Citrobacter_amalonaticus_FDAARGOS_122__.RAST.CDS.1470 | -
GTP 7, 8-8, 9-Dihydrolase | GTP + H2O → Formamidopyrimidine nucleoside triphosphate | cytosol | 3.5.4.16 | Citrobacter_amalonaticus_FDAARGOS_122__.RAST.CDS.176 | -
Formamidopyrimidine Nucleoside Triphosphate 7, 8-8, 9-Dihydrolase | Formamidopyrimidine nucleoside triphosphate + H2O → 2,5-Diaminopyrimidine nucleoside triphosphate + Formate + H+ | cytosol | 3.5.4.16 | Citrobacter_amalonaticus_FDAARGOS_122__.RAST.CDS.176 | -
GTP 7, 8-8, 9-Dihydrolase | 2,5-Diaminopyrimidine nucleoside triphosphate → 2,5-Diamino-6-(5-triphosphoryl-3,4-trihydroxy-2-oxopentyl)- amino-4-oxopyrimidine | cytosol | 3.5.4.16 | Citrobacter_amalonaticus_FDAARGOS_122__.RAST.CDS.176 | -
2-Amino-4-Hydroxy-6- (Erythro-1, 2, 3-Trihydroxypropyl) Dihydropteridine Triphosphate 7, 8-8, 9-Dihydrolase | 7,8-dihydroneopterin 3-triphosphate(4-) + H2O → 2,5-Diamino-6-(5-triphosphoryl-3,4-trihydroxy-2-oxopentyl)- amino-4-oxopyrimidine | cytosol | 3.5.4.16 | Citrobacter_amalonaticus_FDAARGOS_122__.RAST.CDS.176 | -